Organism: Tarenaya hassleriana
Source: MapMan bin assignment (PLAZA 5.0)

Genes assigned to this bin (1):
- THA.LOC104815380

MapMan bin: Photosynthesis > photophosphorylation > chlororespiration > NADH dehydrogenase-like (NDH) complex > electron donor-binding subcomplex E > component NdhV
Identifier: 1.1.8.1.5.4
Parent bin: Photosynthesis > photophosphorylation > chlororespiration > NADH dehydrogenase-like (NDH) complex > electron donor-binding subcomplex E
